Solute transport > porins > outer membrane porin (OEP40)
Eragrostis curvula, MapMan bin assignment (PLAZA 5.0)

Identifier: 24.4.6
Parent bin: Solute transport > porins

Genes assigned to this bin (2):
- EJB05_48353
- EJB05_48354
